5-methoxycarbonylmethyl-2-thiouridine-tRNA biosynthesis in Pterocles burchelli

Class: tRNA modification. Proteins placed by automatic annotation (unreviewed entries).

Member: tRNA carboxymethyluridine synthase (EC 2.3.1.311). Genes: Elp3 (PTEBUR_R02763, A0A7K5YV86)
  uridine(34) in tRNA + acetyl-CoA + S-adenosyl-L-methionine + H2O = 5-(carboxymethyl)uridine(34) in tRNA + 5'-deoxyadenosine + L-methionine + CoA + 2 H(+) [RHEA:61020]
Other members. Genes: Elp4 (PTEBUR_R06848, A0A7K5YC54), Urm1 (PTEBUR_R09134, A0A7K5YLY1), Elp6 (PTEBUR_R01485, A0A7K5YS58), Elp1 (PTEBUR_R06801, A0A7K5YTJ1), Elp2 (PTEBUR_R05799, A0A7K5Z644)
